Organism: Tunturiibacter empetritectus. Proteins placed by automatic annotation (unreviewed entries).

Member: glucosamine-1-phosphate N-acetyltransferase (EC 2.3.1.157); UDP-N-acetylglucosamine diphosphorylase (EC 2.7.7.23). Genes: glmU (HDF08_002580, A0A852VC54)
  alpha-D-glucosamine 1-phosphate + acetyl-CoA = N-acetyl-alpha-D-glucosamine 1-phosphate + CoA + H(+) [RHEA:13725]
  N-acetyl-alpha-D-glucosamine 1-phosphate + UTP + H(+) = UDP-N-acetyl-alpha-D-glucosamine + diphosphate [RHEA:13509]
Member: UDP-3-O-(3-hydroxymyristoyl)glucosamine N-acyltransferase (EC 2.3.1.191). Genes: lpxD (HDF08_001754, A0A852VDV1)
  a UDP-3-O-[(3R)-3-hydroxyacyl]-alpha-D-glucosamine + a (3R)-hydroxyacyl-[ACP] = a UDP-2-N,3-O-bis[(3R)-3-hydroxyacyl]-alpha-D-glucosamine + holo-[ACP] + H(+) [RHEA:53836]

Pathway: LPS lipid A biosynthesis (bacterial outer membrane biogenesis) in Tunturiibacter empetritectus.
